Drug ADME

Organism: Gallus gallus
Source: Reactome R-GGA-9748784; GO: xenobiotic metabolic process (GO:0006805)

Inferred computationally, by protein orthology, from the curated human pathway; names of forms and residue numbers follow that pathway's proteins.

Evidence (PubMed): 3046441, 29724803, 17630642

Sub-pathways:
- Ribavirin ADME
- APAP ADME
- Aspirin ADME
- Abacavir ADME
- Prednisone ADME
- Atorvastatin ADME
- Azathioprine ADME
- Ciprofloxacin ADME

Members (sub-pathways included) (75): ABCB1, ABCC1, ABCC2, ABCC3, ABCC4, ABCC5, ACSM3, ACSM4, ACSM5, ACY1, ADA, ADAL, ADH1, ADK, AFP, ALB, BCHE, BSG, CES1L1, CNDP2, CYP2C18, CYP2C18L, CYP2C23b, CYP2D6, CYP3A5, DEK, GGT2, GGT5, GGT7, GMPS, GSTA2, GSTA3, GSTA4, GSTT1L, GUK1, HSD11B1A, HSD11B2, IMPDH2, ITPA, LOC107049269, LOC107050724, LOC395611, LOC769841, LOC769866, NAT, NME2, NT5C2, NUDT15, PNAT10, PNAT3, PON1, RAC1, SERPINA1, SLC16A1, SLC22A1, SLC22A2, SLC22A3, SLC22A7, SLC28A2, SLC28A3, SLC29A1, SLC29A3, SLCO1A2, SLCO1B3, SLCO2B1, SPIA3, SPIA4, SPIA5, SPIA9, SULT1E1, SULT2B1, UGT2A1, VAV2, VAV3, XDH